Dimethylallyl diphosphate biosynthesis in Clavibacter michiganensis subsp. michiganensis NCPPB 382

Class: Isoprenoid biosynthesis. Proteins placed by automatic annotation (unreviewed entries).

Sub-pathway: dimethylallyl diphosphate from (2E)-4-hydroxy-3-methylbutenyl diphosphate
Step 1 of 1: 4-hydroxy-3-methylbut-2-enyl diphosphate reductase (EC 1.17.7.4). Genes: ispH (CMM_2228, A5CT73)
  isopentenyl diphosphate + 2 oxidized [2Fe-2S]-[ferredoxin] + H2O = (2E)-4-hydroxy-3-methylbut-2-enyl diphosphate + 2 reduced [2Fe-2S]-[ferredoxin] + 2 H(+) [RHEA:24488]
  dimethylallyl diphosphate + 2 oxidized [2Fe-2S]-[ferredoxin] + H2O = (2E)-4-hydroxy-3-methylbut-2-enyl diphosphate + 2 reduced [2Fe-2S]-[ferredoxin] + 2 H(+) [RHEA:24825]
